Organism: Erigeron canadensis
Source: MapMan bin assignment (PLAZA 5.0)

Genes assigned to this bin (3):
- ECA233G5124
- ECA246G4591
- ECA233G2935

MapMan bin: Cell cycle organisation > cell cycle control > regulation > MuvB/DREAM regulatory complexes > component LIN52-like
Identifier: 13.1.2.1.2
Parent bin: Cell cycle organisation > cell cycle control > regulation > MuvB/DREAM regulatory complexes
